Organism: Sinomonas atrocyanea KCTC 3377, genome GCF_001577305.1 (Actinomycetota); 6 of 11 orthologous groups of one pathway present.

- ThiC, 4-amino-2-methyl-5-hydroxymethylpyrimidine (HMP) synthase ThiC (COG0422; EC 4.1.99.17): SA2016_RS11895 (WP_066498278.1, 583 aa)
- ThiD, Hydroxymethylpyrimidine/phosphomethylpyrimidine kinase (COG0351; EC 2.7.1.49;EC 2.7.4.7): SA2016_RS11525 (WP_066498169.1, 509 aa)
- ThiS, Sulfur carrier protein ThiS (COG2104): SA2016_RS13440 (WP_066498935.1, 82 aa)
- ThiE, Thiamine monophosphate synthase (COG0352; EC 2.5.1.3): SA2016_RS13450 (WP_066498942.1, 233 aa)
- ThiG, Thiazole synthase ThiGH, ThiG subunit (COG2022; EC 2.8.1.10): SA2016_RS13435 (WP_066498934.1, 270 aa)
- ThiL, Thiamine monophosphate kinase (COG0611; EC 2.7.4.16): SA2016_RS12005 (WP_066498314.1, 339 aa)
Not found in this genome: ThiI (COG0301), ThiH (COG1060), ThiM (COG2145), ThiN (COG1564), ThiR (COG1992)

Pathway or system: Thiamine biosynthesis.
